Organism: Candidatus Endolissoclinum faulkneri L5. Proteins placed by automatic annotation (unreviewed entries).

Sub-pathway: FAD from FMN
Step 1 of 1: FAD synthase (EC 2.7.7.2); riboflavin kinase (EC 2.7.1.26). Genes: ribF (P856_800, V9TTR9)
  FMN + ATP + H(+) = FAD + diphosphate [RHEA:17237]
  riboflavin + ATP = FMN + ADP + H(+) [RHEA:14357]

Pathway: FAD biosynthesis (cofactor biosynthesis) in Candidatus Endolissoclinum faulkneri L5.
